Peptidoglycan recycling in Limibacillus halophilus

Class: Cell wall biogenesis. Proteins placed by automatic annotation (unreviewed entries).

Member: anhydro-N-acetylmuramic acid kinase (EC 2.7.1.170). Genes: anmK (FHR98_001304, A0A839SVM5)
  1,6-anhydro-N-acetyl-beta-muramate + ATP + H2O = N-acetyl-D-muramate 6-phosphate + ADP + H(+) [RHEA:24952]
